293424.7 (emmamglass/bacterialvaginosis_interactions): Pyruvate metabolism
Organism: uncultured Gardnerella sp.
4 reactions and 4 genes.
The model file names no subsystems; reactions are grouped by the subsystem or pathway that their identifiers have in BiGG, VMH, KEGG or MetaCyc, so a group may be only a fragment of its pathway.
Identifiers like gva:HMPREF0424_0607 are KEGG genes, often of other species, which seem to stand in for this genome's matching genes.

1. NTP:pyruvate O2-phosphotransferase, EC 2.7.1.40
   NTP + Pyruvate ⇌ NDP + Phosphoenolpyruvate + H+  (cytosol)
   Genes: gva:HMPREF0424_0607

2. Phosphoenolpyruvate Carboxylase, EC 4.1.1.31
   H2O + CO2 + Phosphoenolpyruvate ⇌ Oxaloacetate + Phosphate + H+  (cytosol)
   Genes: gva:HMPREF0424_0018

3. Glyoxalase Ii, EC 3.1.2.6
   (R)-S-Lactoylglutathione + H2O ⇌ GSH + D-Lactate + H+  (cytosol)
   Genes: vpa:VP2295

4. Pyruvate Formate Lyase, EC 2.3.1.54
   CoA + Pyruvate ⇌ Acetyl-CoA + Formate  (cytosol)
   Genes: gvg:HMPREF0421_20633

Genes: gva:HMPREF0424_0607, gva:HMPREF0424_0018, vpa:VP2295, gvg:HMPREF0421_20633